Pathway: Styrene degradation - Geobacillus thermocatenulatus
KEGG pathway gtm00643
Organism: Geobacillus thermocatenulatus (Prokaryotes > Bacteria > Bacilli > Geobacillus)
Projected from a reference pathway through KEGG orthologs, so not all of it need apply to this organism.
Class: Metabolism > Xenobiotics biodegradation and metabolism

[Reactions]
  Acrylamide => Acrylic acid. Acrylic acid + Ammonia <=> Acrylamide + H2O (R05551, EC 3.5.1.4). Catalysed by amidase: GT3921_08175.
  2-Phenylacetamide => Phenylacetic acid. 2-Phenylacetamide + H2O <=> Phenylacetic acid + Ammonia (R02540, EC 3.5.1.4). Catalysed by amidase: GT3921_08175.
